One subsystem of Gut microbiome atlas model msp_0940, a genome-scale metabolic model of unclassified Eggerthella (metagenomic species pangenome msp_0940): 5 reactions.
The model file names no subsystems; reactions are grouped by the subsystem or pathway that their identifiers have in BiGG, VMH, KEGG or MetaCyc, so a group may be only a fragment of its pathway.

- Selenocysteine + O-Succinylhomoserine <=> Succinate + H+ + Selenocystathionine in the cytosol. O-Succinyl-L-homoserine succinate-lyase (adding cysteine) (EC 2.5.1.48), no gene assigned.
- H2O + Selenocystathionine => NH3 + Pyruvate + Selenohomocysteine in the cytosol. Selenocystathionine L-homocysteine-lyase (deaminating) (EC 4.4.1.8), no gene assigned.
- Selenocysteine + O-Phosphorylhomoserine <=> Phosphate + H+ + Selenocystathionine in the cytosol. O-Phosphorylhomoserine succinate-lyase (adding cysteine) (EC 2.5.1.48), no gene assigned.
- 3 NADPH + 3 H+ + Selenite => 3 H2O + 3 NADP + Selenide in the cytosol. Hydrogen selenide:NADP+ oxidoreductase (EC 1.8.1.-), no gene assigned.
- H2O + ATP + Selenide <=> Phosphate + AMP + 2 H+ + Selenophosphate in the cytosol. ATP:selenide, water phosphotransferase (EC 2.7.9.3), no gene assigned.

Subsystem: Selenocompound metabolism